A KEGG organism pathway
Organism: Octadecabacter antarcticus (Prokaryotes > Bacteria > Alphaproteobacteria > Octadecabacter)
Derived from the reference map by orthology, which does not show that the pathway is active here.

Reactions:
- 1D-myo-Inositol 3-phosphate => myo-Inositol. 1D-myo-Inositol 3-phosphate + H2O <=> myo-Inositol + Orthophosphate (R01187, EC 3.1.3.25). Catalysed by myo-inositol-1(or 4)-monophosphatase: OAN307_c07670, OAN307_c47210, suhB (OAN307_c34390).
- Inositol 1-phosphate => myo-Inositol. Inositol 1-phosphate + H2O <=> myo-Inositol + Orthophosphate (R01185, EC 3.1.3.25). Catalysed by myo-inositol-1(or 4)-monophosphatase: OAN307_c07670, OAN307_c47210, suhB.
- myo-Inositol <=> 2,4,6/3,5-Pentahydroxycyclohexanone. myo-Inositol + NAD+ <=> 2,4,6/3,5-Pentahydroxycyclohexanone + NADH + H+ (R01183, EC 1.1.1.18). Catalysed by myo-inositol 2-dehydrogenase / D-chiro-inositol 1-dehydrogenase: idhA (OAN307_c07040), OAN307_c20140, OAN307_c36340, OAN307_c36380.
- 2,4,6/3,5-Pentahydroxycyclohexanone <=> 3D-3,5/4-Trihydroxycyclohexane-1,2-dione. 2,4,6/3,5-Pentahydroxycyclohexanone <=> 3D-3,5/4-Trihydroxycyclohexane-1,2-dione + H2O (R02782, EC 4.2.1.44). Catalysed by inosose dehydratase: OAN307_c07110, OAN307_c20040.
- 3D-3,5/4-Trihydroxycyclohexane-1,2-dione => 5-Deoxy-D-glucuronate. 3D-3,5/4-Trihydroxycyclohexane-1,2-dione + H2O <=> 5-Deoxy-D-glucuronate (R08603, EC 3.7.1.22). Catalysed by 3D-(3,5/4)-trihydroxycyclohexane-1,2-dione acylhydrolase (decyclizing): iolD1 (OAN307_c07090), iolD2 (OAN307_c20030).
- 5-Deoxy-D-glucuronate <=> 2-Deoxy-5-keto-D-gluconic acid (R08503, EC 5.3.1.30). Catalysed by 5-deoxy-glucuronate isomerase: iolB (OAN307_c07060).
- 2-Deoxy-5-keto-D-gluconic acid => 2-Deoxy-5-keto-D-gluconic acid 6-phosphate. 2-Deoxy-5-keto-D-gluconic acid + ATP <=> 2-Deoxy-5-keto-D-gluconic acid 6-phosphate + ADP (R05661, EC 2.7.1.92). Catalysed by 5-dehydro-2-deoxygluconokinase: iolC (OAN307_c07070).
- 3-Oxopropanoate => Acetyl-CoA. 3-Oxopropanoate + CoA + NAD+ <=> Acetyl-CoA + CO2 + NADH + H+ (R00705, EC 1.2.1.18, 1.2.1.27). Catalysed by malonate-semialdehyde dehydrogenase (acetylating) / methylmalonate-semialdehyde dehydrogenase: mmsA (OAN307_c28490).
- 3-Oxopropanoate => Acetyl-CoA. 3-Oxopropanoate + CoA + NADP+ <=> Acetyl-CoA + CO2 + NADPH + H+ (R00706, EC 1.2.1.18). Catalysed by malonate-semialdehyde dehydrogenase (acetylating) / methylmalonate-semialdehyde dehydrogenase: mmsA.
- Glycerone phosphate => D-Glyceraldehyde 3-phosphate. D-Glyceraldehyde 3-phosphate <=> Glycerone phosphate (R01015, EC 5.3.1.1). Catalysed by triosephosphate isomerase (TIM): tpiA (OAN307_c33290).
- myo-Inositol 4-phosphate => myo-Inositol. myo-Inositol 4-phosphate + H2O <=> myo-Inositol + Orthophosphate (R01186, EC 3.1.3.25). Catalysed by myo-inositol-1(or 4)-monophosphatase: OAN307_c07670, OAN307_c47210, suhB.
- 1D-chiro-Inositol <=> 1-Keto-D-chiro-inositol. 1D-chiro-Inositol + NAD+ <=> 1-Keto-D-chiro-inositol + NADH + H+ (R09951, EC 1.1.1.369). Catalysed by myo-inositol 2-dehydrogenase / D-chiro-inositol 1-dehydrogenase: idhA, OAN307_c20140, OAN307_c36340, OAN307_c36380.
- 1-Keto-D-chiro-inositol <=> 2,4,6/3,5-Pentahydroxycyclohexanone (R09952, EC 5.3.99.11). Catalysed by 2-keto-myo-inositol isomerase: OAN307_c20150.

The pathway described above: Inositol phosphate metabolism - Octadecabacter antarcticus
KEGG pathway oat00562
Class: Metabolism > Carbohydrate metabolism
